# Vitamin B6 metabolism - Lachnoanaerobaculum umeaense
KEGG pathway lua00750
Organism: Lachnoanaerobaculum umeaense (Prokaryotes > Bacteria > Clostridia > Lachnoanaerobaculum)
Genes are placed on KEGG's reference pathway by orthology. The organism may not use every step.
Class: Metabolism > Metabolism of cofactors and vitamins

Reactions:
  2-Oxo-3-hydroxy-4-phosphobutanoate <=> O-Phospho-4-hydroxy-L-threonine. O-Phospho-4-hydroxy-L-threonine + 2-Oxoglutarate <=> 2-Oxo-3-hydroxy-4-phosphobutanoate + L-Glutamate (R05085, EC 2.6.1.52). Catalysed by phosphoserine aminotransferase: serC (D4A81_00845).
  O-Phospho-4-hydroxy-L-threonine => 4-Hydroxy-L-threonine. O-Phospho-4-hydroxy-L-threonine + H2O <=> 4-Hydroxy-L-threonine + Orthophosphate (R05086, EC 4.2.3.1). Catalysed by threonine synthase: D4A81_05455.
  Pyridoxal => Pyridoxal phosphate. ATP + Pyridoxal <=> ADP + Pyridoxal phosphate (R00174, EC 2.7.1.35). Catalysed by pyridoxine kinase: D4A81_02030.
  Pyridoxine => Pyridoxine phosphate. ATP + Pyridoxine <=> ADP + Pyridoxine phosphate (R01909, EC 2.7.1.35). Catalysed by pyridoxine kinase: D4A81_02030.
  Pyridoxamine => Pyridoxamine phosphate. ATP + Pyridoxamine <=> ADP + Pyridoxamine phosphate (R02493, EC 2.7.1.35). Catalysed by pyridoxine kinase: D4A81_02030.
